Pathway: Glycolysis / Gluconeogenesis - Actinotignum urinale
KEGG pathway auu00010
Organism: Actinotignum urinale (Prokaryotes > Bacteria > Actinomycetota > Actinotignum)
Projected from a reference pathway through KEGG orthologs, so not all of it need apply to this organism.
Only part of this genome's gene assignments is listed here.
Class: Metabolism > Carbohydrate metabolism

Glycolysis, core module involving three-carbon compounds (module M00002, complete in this genome)
1. Glycerone phosphate <=> D-Glyceraldehyde 3-phosphate. D-Glyceraldehyde 3-phosphate <=> Glycerone phosphate (R01015, EC 5.3.1.1). Catalysed by triosephosphate isomerase (TIM): tpiA (CJ184_006820).
2. D-Glyceraldehyde 3-phosphate <=> 3-Phospho-D-glyceroyl phosphate. D-Glyceraldehyde 3-phosphate + Orthophosphate + NAD+ <=> 3-Phospho-D-glyceroyl phosphate + NADH + H+ (R01061, EC 1.2.1.12). Catalysed by glyceraldehyde 3-phosphate dehydrogenase (phosphorylating): gap (CJ184_006810).
3. 3-Phospho-D-glyceroyl phosphate <=> 3-Phospho-D-glycerate. ATP + 3-Phospho-D-glycerate <=> ADP + 3-Phospho-D-glyceroyl phosphate (R01512, EC 2.7.2.3). Catalysed by phosphoglycerate kinase: CJ184_006815.
4. 3-Phospho-D-glycerate <=> 2-Phospho-D-glycerate. 2-Phospho-D-glycerate <=> 3-Phospho-D-glycerate (R01518, EC 5.4.2.11). Catalysed by 2,3-bisphosphoglycerate-dependent phosphoglycerate mutase: CJ184_003820.
5. 2-Phospho-D-glycerate <=> Phosphoenolpyruvate. 2-Phospho-D-glycerate <=> Phosphoenolpyruvate + H2O (R00658, EC 4.2.1.11). Catalysed by enolase 1/2/3: eno (CJ184_004280).
6. Phosphoenolpyruvate => Pyruvate. ATP + Pyruvate <=> ADP + Phosphoenolpyruvate (R00200, EC 2.7.1.40). Catalysed by pyruvate kinase: pyk (CJ184_007185).

Pyruvate oxidation, pyruvate => acetyl-CoA (module M00307, complete in this genome)
1. Pyruvate + Thiamin diphosphate => 2-(alpha-Hydroxyethyl)thiamine diphosphate. Pyruvate + Thiamin diphosphate <=> 2-(alpha-Hydroxyethyl)thiamine diphosphate + CO2 (R00014, EC 1.2.4.1). Catalysed by pyruvate dehydrogenase E1 component: aceE (CJ184_000225).
2. 2-(alpha-Hydroxyethyl)thiamine diphosphate + Enzyme N6-(lipoyl)lysine <=> [Dihydrolipoyllysine-residue acetyltransferase] S-acetyldihydrolipoyllysine + Thiamin diphosphate (R03270, EC 1.2.4.1). Catalysed by pyruvate dehydrogenase E1 component: aceE.
3. [Dihydrolipoyllysine-residue acetyltransferase] S-acetyldihydrolipoyllysine <=> Acetyl-CoA + Enzyme N6-(dihydrolipoyl)lysine. Acetyl-CoA + Enzyme N6-(dihydrolipoyl)lysine <=> CoA + [Dihydrolipoyllysine-residue acetyltransferase] S-acetyldihydrolipoyllysine (R02569, EC 2.3.1.12). Catalysed by pyruvate dehydrogenase E2 component (dihydrolipoyllysine-residue acetyltransferase): sucB (CJ184_000100).
  Alternative to steps 1-3: Pyruvate => Acetyl-CoA. Pyruvate + CoA + NAD+ <=> Acetyl-CoA + CO2 + NADH + H+ (R00209, EC 1.2.1.104). Catalysed by pyruvate dehydrogenase E1 component: aceE; dihydrolipoyl dehydrogenase: lpdA (CJ184_000095); pyruvate dehydrogenase E2 component (dihydrolipoyllysine-residue acetyltransferase): sucB.
4. Enzyme N6-(dihydrolipoyl)lysine <=> Enzyme N6-(lipoyl)lysine. Enzyme N6-(dihydrolipoyl)lysine + NAD+ <=> Enzyme N6-(lipoyl)lysine + NADH + H+ (R07618, EC 1.8.1.4). Catalysed by dihydrolipoyl dehydrogenase: lpdA.

Glycolysis (Embden-Meyerhof pathway), glucose => pyruvate (module M00001, partly present)
1. alpha-D-Glucose => alpha-D-Glucose 6-phosphate. ATP + alpha-D-Glucose <=> ADP + alpha-D-Glucose 6-phosphate (R01786, EC 2.7.1.2). Catalysed by glucokinase: CJ184_002265, CJ184_002570. Alternatively: Polyphosphate + alpha-D-Glucose <=> Polyphosphate + alpha-D-Glucose 6-phosphate (R02189, EC 2.7.1.63). Catalysed by polyphosphate glucokinase: CJ184_004925.
2. alpha-D-Glucose 6-phosphate <=> D-Fructose 6-phosphate (R13199, EC 5.3.1.9). Catalysed by glucose-6-phosphate isomerase: pgi (CJ184_005165).
3. D-Fructose 6-phosphate => D-Fructose 1,6-bisphosphate. Reaction R00756 or R05805.
4. D-Fructose 1,6-bisphosphate <=> Glycerone phosphate + D-Glyceraldehyde 3-phosphate (R01068, EC 4.1.2.13). Catalysed by fructose-bisphosphate aldolase, class II: fbaA (CJ184_003365).
5. Glycerone phosphate <=> D-Glyceraldehyde 3-phosphate. Reaction R01015 (tpiA), as in step 1 of module M00002.
6. D-Glyceraldehyde 3-phosphate <=> 3-Phospho-D-glyceroyl phosphate. Reaction R01061 (gap), as in step 2 of module M00002.
7. 3-Phospho-D-glyceroyl phosphate <=> 3-Phospho-D-glycerate. Reaction R01512 (CJ184_006815), as in step 3 of module M00002.
8. 3-Phospho-D-glycerate <=> 2-Phospho-D-glycerate. Reaction R01518 (CJ184_003820), as in step 4 of module M00002.
9. 2-Phospho-D-glycerate <=> Phosphoenolpyruvate. Reaction R00658 (eno), as in step 5 of module M00002.
10. Phosphoenolpyruvate => Pyruvate. Reaction R00200 (pyk), as in step 6 of module M00002.

Further reactions
  alpha-D-Glucose <=> beta-D-Glucose (R01602, EC 5.1.3.3). Catalysed by aldose 1-epimerase: CJ184_003630, CJ184_006470.
  beta-D-Glucose => beta-D-Glucose 6-phosphate. ATP + beta-D-Glucose <=> ADP + beta-D-Glucose 6-phosphate (R01600, EC 2.7.1.2). Catalysed by glucokinase: CJ184_002265, CJ184_002570.
  beta-D-Glucose => beta-D-Glucose 6-phosphate. Polyphosphate + beta-D-Glucose <=> Polyphosphate + beta-D-Glucose 6-phosphate (R02187, EC 2.7.1.63). Catalysed by polyphosphate glucokinase: CJ184_004925.
  alpha-D-Glucose 6-phosphate <=> beta-D-Glucose 6-phosphate (R02739, EC 5.3.1.9). Catalysed by glucose-6-phosphate isomerase: pgi.
  alpha-D-Glucose 6-phosphate <=> beta-D-Fructose 6-phosphate (R02740, EC 5.3.1.9). Catalysed by glucose-6-phosphate isomerase: pgi.
  D-Fructose 6-phosphate <=> D-Fructose 1,6-bisphosphate. Diphosphate + D-Fructose 6-phosphate <=> Orthophosphate + D-Fructose 1,6-bisphosphate (R00764, EC 2.7.1.90). Catalysed by diphosphate-dependent phosphofructokinase: CJ184_000060.
  Pyruvate <=> Phosphoenolpyruvate. ATP + Pyruvate + Orthophosphate <=> AMP + Phosphoenolpyruvate + Diphosphate (R00206, EC 2.7.9.1). Catalysed by pyruvate, orthophosphate dikinase: ppdK (CJ184_006225).
  (S)-Lactate <=> Pyruvate. (S)-Lactate + NAD+ <=> Pyruvate + NADH + H+ (R00703, EC 1.1.1.27). Catalysed by L-lactate dehydrogenase: CJ184_005265.
  Ethanol <=> Acetaldehyde. Ethanol + NAD+ <=> Acetaldehyde + NADH + H+ (R00754, EC 1.1.1.1). Catalysed by acetaldehyde dehydrogenase / alcohol dehydrogenase: adhE (CJ184_003800).
  D-Glucose 1-phosphate <=> alpha-D-Glucose 6-phosphate (R00959, EC 5.4.2.2). Catalysed by phosphoglucomutase: pgm (CJ184_002475).

Modules complete in this genome
  Glycolysis, core module involving three-carbon compounds (M00002)
  Pyruvate oxidation, pyruvate => acetyl-CoA (M00307)
